# C5-Branched dibasic acid metabolism - Aeromonas encheleia
KEGG pathway ael00660
Organism: Aeromonas encheleia (Prokaryotes > Bacteria > other Gammaproteobacteria > Aeromonas)
Projected from a reference pathway through KEGG orthologs, so not all of it need apply to this organism.
Class: Metabolism > Carbohydrate metabolism

[Isoleucine biosynthesis, pyruvate => 2-oxobutanoate (module M00535, partly present)]
Step 1: Pyruvate => (R)-2-Methylmalate. Reaction R07399. No gene is listed for this step.
Step 2: (R)-2-Methylmalate <=> 2-Methylmaleate. (R)-2-Methylmalate <=> 2-Methylmaleate + H2O (R03896, EC 4.2.1.35). Catalysed by 3-isopropylmalate/(R)-2-methylmalate dehydratase large subunit: leuC_2 (NCTC12917_03475); 3-isopropylmalate/(R)-2-methylmalate dehydratase small subunit: leuD (NCTC12917_03476).
Step 3: 2-Methylmaleate <=> D-erythro-3-Methylmalate. 2-Methylmaleate + H2O <=> D-erythro-3-Methylmalate (R03898, EC 4.2.1.35). Catalysed by 3-isopropylmalate/(R)-2-methylmalate dehydratase large subunit: leuC_2; 3-isopropylmalate/(R)-2-methylmalate dehydratase small subunit: leuD.
Step 4: D-erythro-3-Methylmalate <=> 2-Oxobutanoate. 2-Oxobutanoate + CO2 + NADH + H+ <=> D-erythro-3-Methylmalate + NAD+ (R00994, EC 1.1.1.85). Catalysed by 3-isopropylmalate dehydrogenase: leuB (NCTC12917_03474).

[Further reactions]
* Pyruvate => (S)-2-Acetolactate. (S)-2-Acetolactate + CO2 <=> 2 Pyruvate (R00226, EC 2.2.1.6). Catalysed by acetolactate synthase I/II/III large subunit: ilvB-2_1 (NCTC12917_00109), ilvB-2_2 (NCTC12917_02822), ilvB-1 (NCTC12917_03468); acetolactate synthase I/III small subunit: ilvH (NCTC12917_03467); acetolactate synthase II small subunit: ilvM (NCTC12917_00110).
* Itaconate <=> Itaconyl-CoA. ATP + Itaconate + CoA <=> ADP + Orthophosphate + Itaconyl-CoA (R02404, EC 6.2.1.5). Catalysed by succinyl-CoA synthetase alpha subunit: sucD (NCTC12917_01828); succinyl-CoA synthetase beta subunit: sucC (NCTC12917_01827).
